Organism: Oceanisphaera avium. Proteins placed by automatic annotation (unreviewed entries).

Member: anhydro-N-acetylmuramic acid kinase (EC 2.7.1.170). Genes: anmK (CBP12_09530, A0A1Y0CZN4)
  1,6-anhydro-N-acetyl-beta-muramate + ATP + H2O = N-acetyl-D-muramate 6-phosphate + ADP + H(+) [RHEA:24952]
Member: N-acetylmuramic acid 6-phosphate etherase (EC 4.2.1.126). Genes: murQ (CBP12_09535, A0A1Y0CYL0)
  N-acetyl-D-muramate 6-phosphate + H2O = N-acetyl-D-glucosamine 6-phosphate + (R)-lactate [RHEA:26410]
Member: UDP-N-acetylmuramate L-alanyl-gamma-D-glutamyl-meso-2,6-diaminoheptanedioate ligase (EC 6.3.2.45). Genes: mpl (CBP12_08930, A0A1Y0CZD0)
  UDP-N-acetyl-alpha-D-muramate + L-alanyl-gamma-D-glutamyl-meso-2,6-diaminopimelate + ATP = UDP-N-acetyl-alpha-D-muramoyl-L-alanyl-gamma-D-glutamyl-meso-2,6-diaminopimelate + ADP + phosphate + H(+) [RHEA:29563]
Other members. Genes: nagZ (CBP12_01585, A0A1Y0CUH8)

Pathway: peptidoglycan recycling (cell wall biogenesis) in Oceanisphaera avium.
